One subsystem of Path2Models BMID000000141934, a genome-scale metabolic model of Candida tropicalis (strain ATCC MYA-3404 / T1): 8 reactions and 5 genes.
The model assigns no subsystems; reactions are grouped by the KEGG pathway of their KEGG reaction, so a group may be only a fragment of its pathway. Arrows are two-way because the pipeline did not curate directions.

- FADH2 + OPC4-trans-2-enoyl-CoA ⇌ OPC4-CoA + FAD in the intracellular. R07896 (EC 1.3.3.6), encoded by PXP2 [CTRG_02374] or POX1-3 [CTRG_02377] or POX1 [CTRG_02721]. KEGG R07896.
- CoA + OPC6-3-ketoacyl-CoA ⇌ acetyl-CoA(4-) + OPC4-CoA in the intracellular. R07895 (EC 2.3.1.16), encoded by POT1 [CTRG_01068]. KEGG R07895.
- CoA + OPC4-3-ketoacyl-CoA ⇌ acetyl-CoA(4-) + jasmonoyl-CoA in the intracellular. R07899 (EC 2.3.1.16), encoded by POT1 [CTRG_01068]. KEGG R07899.
- CoA + OPC8-3-ketoacyl-CoA ⇌ acetyl-CoA(4-) + OPC6-CoA in the intracellular. R07891 (EC 2.3.1.16), encoded by POT1 [CTRG_01068]. KEGG R07891.
- FADH2 + OPC6-trans-2-enoyl-CoA ⇌ OPC6-CoA + FAD in the intracellular. R07892 (EC 1.3.3.6), encoded by PXP2 [CTRG_02374] or POX1-3 [CTRG_02377] or POX1 [CTRG_02721]. KEGG R07892.
- FADH2 + OPC8-trans-2-enoyl-CoA ⇌ OPC8-CoA + FAD in the intracellular. R07888 (EC 1.3.3.6), encoded by PXP2 [CTRG_02374] or POX1-3 [CTRG_02377] or POX1 [CTRG_02721]. KEGG R07888.
- alpha-linolenate + 1-acylglycerophosphocholine ⇌ a 1,2-diacyl-sn-glycero-3-phosphocholine + H2O in the intracellular. R07859 (EC 3.1.1.4), encoded by CTRG_06185. KEGG R07859.
- 2-acylglycerophosphocholine + alpha-linolenate ⇌ a 1,2-diacyl-sn-glycero-3-phosphocholine + H2O in the intracellular. R07860 (EC 3.1.1.32), encoded by CTRG_06185. KEGG R07860.

Genes: PXP2, POX1-3, POX1, POT1, CTRG_06185

Subsystem: alpha-Linolenic acid metabolism